Pathway: Nicotinate and nicotinamide metabolism - Methanococcus aeolicus
KEGG pathway mae00760
Organism: Methanococcus aeolicus (Prokaryotes > Archaea > Methanobacteriota > Methanococcus)
The steps and any description are KEGG's general ones. This genome's genes are matched to them by orthology.
Only part of this genome's gene assignments is listed here.
Class: Metabolism > Metabolism of cofactors and vitamins

NAD biosynthesis, aspartate => quinolinate => NAD (module M00115, partly present):
1. L-Aspartate => Iminoaspartate. L-Aspartate + NAD+ <=> Iminoaspartate + NADH + H+ (R07410, EC 1.4.1.21). Catalysed by aspartate dehydrogenase: Maeo_0848. Alternatively: L-Aspartate + NADP+ <=> Iminoaspartate + NADPH + H+ (R07407, EC 1.4.1.21). Catalysed by aspartate dehydrogenase: Maeo_0848.
2. Iminoaspartate => Quinolinate. Quinolinate + 2 H2O + Orthophosphate <=> Iminoaspartate + Glycerone phosphate (R04292, EC 2.5.1.72). Catalysed by quinolinate synthase: Maeo_0546.
3. Quinolinate => Nicotinate D-ribonucleotide. Nicotinate D-ribonucleotide + Diphosphate + CO2 <=> Quinolinate + 5-Phospho-alpha-D-ribose 1-diphosphate (R03348, EC 2.4.2.19). Catalysed by nicotinate-nucleotide pyrophosphorylase (carboxylating): Maeo_0914.
4. Nicotinate D-ribonucleotide <=> Deamino-NAD+. ATP + Nicotinate D-ribonucleotide <=> Diphosphate + Deamino-NAD+ (R03005, EC 2.7.7.1). Catalysed by nicotinamide-nucleotide adenylyltransferase: Maeo_0254.
5. Deamino-NAD+ => NAD+. ATP + Deamino-NAD+ + Ammonia <=> AMP + Diphosphate + NAD+ (R00189, EC 6.3.1.5). Catalysed by NAD+ synthase: Maeo_0662.

Further reactions:
* Nicotinate D-ribonucleotide => Nicotinate D-ribonucleoside. Nicotinate D-ribonucleotide + H2O <=> Nicotinate D-ribonucleoside + Orthophosphate (R03346, EC 3.1.3.5). Catalysed by 5'/3'-nucleotidase: Maeo_0222.
* Nicotinamide D-ribonucleotide <=> NAD+. ATP + Nicotinamide D-ribonucleotide <=> Diphosphate + NAD+ (R00137, EC 2.7.7.1). Catalysed by nicotinamide-nucleotide adenylyltransferase: Maeo_0254.
* NAD+ => NADP+. ATP + NAD+ <=> ADP + NADP+ (R00104, EC 2.7.1.23). Catalysed by NAD+ kinase: Maeo_0560.
* Nicotinamide D-ribonucleotide => Nicotinamide-beta-riboside. Nicotinamide D-ribonucleotide + H2O <=> Nicotinamide-beta-riboside + Orthophosphate (R02323, EC 3.1.3.5). Catalysed by 5'/3'-nucleotidase: Maeo_0222.
